Organism: Bacillus smithii 7_3_47FAA. Proteins placed by automatic annotation (unreviewed entries).

Sub-pathway: NH(3) and pyruvate from L-alanine
Step 1 of 1: alanine dehydrogenase (EC 1.4.1.1). Genes: HMPREF1015_01449 (G9QI85)
  L-alanine + NAD(+) + H2O = pyruvate + NH4(+) + NADH + H(+) [RHEA:18405]

Pathway: L-alanine degradation via dehydrogenase pathway (amino-acid degradation) in Bacillus smithii 7_3_47FAA.
